L-valine biosynthesis in Shigella flexneri

Class: Amino-acid biosynthesis. Proteins placed by automatic annotation (unreviewed entries).

Sub-pathway: L-valine from pyruvate
Step 1 of 4: acetolactate synthase (EC 2.2.1.6). Genes: ilvI (SF0072, A0A0H2UWW9), ilvB (SF3790, A0A0H2V2Y7), ilvN (SF3791, A0A0H2V2Z1), ilvG (SF3843, A0A0H2W0D1), ilvH (SF0073, A0A2S8EEF8)
  2 pyruvate + H(+) = (2S)-2-acetolactate + CO2 [RHEA:25249]
Step 4 of 4: branched-chain-amino-acid transaminase (EC 2.6.1.42). Genes: ilvE (SF3845, A0A384K9A1)
  L-leucine + 2-oxoglutarate = 4-methyl-2-oxopentanoate + L-glutamate [RHEA:18321]
  L-valine + 2-oxoglutarate = 3-methyl-2-oxobutanoate + L-glutamate [RHEA:24813]
  L-isoleucine + 2-oxoglutarate = (S)-3-methyl-2-oxopentanoate + L-glutamate [RHEA:24801]
